Clusters of the STRING functional association network
Organism: Streptomyces exfoliatus
Each line gives the genes, then the name.

GCA_000725545_01431, GCA_000725545_01432, GCA_000725545_01947, GCA_000725545_01948, GCA_000725545_01949, GCA_000725545_01950, GCA_000725545_02170, GCA_000725545_02294, GCA_000725545_02331, GCA_000725545_02332, GCA_000725545_02818, GCA_000725545_02854, GCA_000725545_02855, GCA_000725545_04504, GCA_000725545_04507, GCA_000725545_04508, GCA_000725545_04509, GCA_000725545_05124, GCA_000725545_05276, GCA_000725545_05277 -> Sigma factor activity, and Putative zinc-finger
GCA_000725545_01431, GCA_000725545_01432, GCA_000725545_02170, GCA_000725545_02294, GCA_000725545_02331, GCA_000725545_02332, GCA_000725545_02818, GCA_000725545_04504, GCA_000725545_04507, GCA_000725545_04508, GCA_000725545_04509, GCA_000725545_05124, GCA_000725545_05276, GCA_000725545_05277 -> Sigma factor activity, and Putative zinc-finger
GCA_000725545_02170, GCA_000725545_02294, GCA_000725545_02818, GCA_000725545_05124, GCA_000725545_05276, GCA_000725545_05277 -> Response to acid chemical, and Sigma-70, region 4
GCA_000725545_01947, GCA_000725545_01948, GCA_000725545_01949, GCA_000725545_01950, GCA_000725545_02854, GCA_000725545_02855 -> Mixed, incl. Sigma-70, region 4, and Histidine kinase-like ATPase domain
GCA_000725545_00935, GCA_000725545_00939, GCA_000725545_00940, GCA_000725545_00941, GCA_000725545_00942, GCA_000725545_00943, GCA_000725545_00944, GCA_000725545_00945 -> Mixed, incl. Fatty acid transmembrane transporter activity, and Putative zinc-finger
GCA_000725545_00544, GCA_000725545_02066, GCA_000725545_02914, GCA_000725545_02951, GCA_000725545_03486, GCA_000725545_04121 -> Acetyltransferase complex, and DEAD-like helicases superfamily
GCA_000725545_01236, GCA_000725545_01237, GCA_000725545_01238, GCA_000725545_01239, GCA_000725545_01240 -> Mixed, incl. Response to redox state, and Glutathione oxidoreductase activity
GCA_000725545_04428, GCA_000725545_04429, GCA_000725545_04430, GCA_000725545_04431, GCA_000725545_04432, GCA_000725545_04433, GCA_000725545_04434, GCA_000725545_04435, GCA_000725545_04436, GCA_000725545_04439, GCA_000725545_05208, GCA_000725545_05209, GCA_000725545_05211, GCA_000725545_05214, GCA_000725545_05215 -> Mostly uncharacterized, incl. Polypeptide deformylase, and Response to redox state
GCA_000725545_04428, GCA_000725545_04429, GCA_000725545_04430, GCA_000725545_04431, GCA_000725545_04432, GCA_000725545_04433, GCA_000725545_04434 -> Mixed, incl. Polypeptide deformylase, and Response to redox state
GCA_000725545_05208, GCA_000725545_05209, GCA_000725545_05211, GCA_000725545_05214, GCA_000725545_05215 -> Mixed, incl. Bacterial nucleoid, and Sigma-70, region 4
GCA_000725545_00929, GCA_000725545_02281, GCA_000725545_02282, GCA_000725545_02283, GCA_000725545_02955, GCA_000725545_02956, GCA_000725545_02958, GCA_000725545_02961, GCA_000725545_02962, GCA_000725545_02963, GCA_000725545_02964, GCA_000725545_02965, GCA_000725545_02966, GCA_000725545_02967, GCA_000725545_02968, GCA_000725545_02969, GCA_000725545_02971, GCA_000725545_04362, GCA_000725545_04363, GCA_000725545_04364, GCA_000725545_04365, GCA_000725545_04366, GCA_000725545_04713, GCA_000725545_04714 -> Mixed, incl. Polysaccharide deacetylase, and tRNA threonylcarbamoyladenosine modification
GCA_000725545_00929, GCA_000725545_02283, GCA_000725545_02955, GCA_000725545_02956, GCA_000725545_02961, GCA_000725545_04362, GCA_000725545_04363, GCA_000725545_04364, GCA_000725545_04365, GCA_000725545_04366, GCA_000725545_04713, GCA_000725545_04714 -> Mixed, incl. Polysaccharide deacetylase, and Bacterial capsule synthesis protein PGA_cap
GCA_000725545_00929, GCA_000725545_02283, GCA_000725545_02961, GCA_000725545_04713, GCA_000725545_04714 -> Polysaccharide deacetylase
GCA_000725545_04362, GCA_000725545_04363, GCA_000725545_04364, GCA_000725545_04365, GCA_000725545_04366 -> Mixed, incl. Bacterial capsule synthesis protein PGA_cap, and Thioesterase superfamily
GCA_000725545_02958, GCA_000725545_02962, GCA_000725545_02963, GCA_000725545_02964, GCA_000725545_02965, GCA_000725545_02966, GCA_000725545_02967, GCA_000725545_02968, GCA_000725545_02969, GCA_000725545_02971 -> Mixed, incl. tRNA threonylcarbamoyladenosine modification, and N-terminal protein amino acid modification
GCA_000725545_02962, GCA_000725545_02963, GCA_000725545_02964, GCA_000725545_02965, GCA_000725545_02968 -> tRNA threonylcarbamoyladenosine modification, and N-terminal protein amino acid modification
GCA_000725545_00912, GCA_000725545_00916, GCA_000725545_01842, GCA_000725545_01910, GCA_000725545_01997, GCA_000725545_01998, GCA_000725545_01999, GCA_000725545_02000, GCA_000725545_02001, GCA_000725545_02002, GCA_000725545_02003, GCA_000725545_02004, GCA_000725545_03073, GCA_000725545_03074, GCA_000725545_03075, GCA_000725545_03076, GCA_000725545_03077, GCA_000725545_03625, GCA_000725545_03627, GCA_000725545_03628, GCA_000725545_03629, GCA_000725545_03731, GCA_000725545_03734, GCA_000725545_05416, GCA_000725545_05417, GCA_000725545_05994, GCA_000725545_05995, GCA_000725545_05996, GCA_000725545_05997, GCA_000725545_06133, GCA_000725545_06178 -> Mostly uncharacterized, incl. Transcriptional regulator PadR-like family, and Thioredoxin peroxidase activity
GCA_000725545_00912, GCA_000725545_00916, GCA_000725545_01842, GCA_000725545_01910, GCA_000725545_03073, GCA_000725545_03074, GCA_000725545_03075, GCA_000725545_03076, GCA_000725545_03077, GCA_000725545_05416, GCA_000725545_05417, GCA_000725545_05994, GCA_000725545_05995, GCA_000725545_05996, GCA_000725545_05997, GCA_000725545_06178 -> Mostly uncharacterized, incl. Virulence activator alpha C-term, and Thioredoxin peroxidase activity
GCA_000725545_00912, GCA_000725545_00916, GCA_000725545_01842, GCA_000725545_01910, GCA_000725545_03073, GCA_000725545_03074, GCA_000725545_03075, GCA_000725545_03076, GCA_000725545_05416, GCA_000725545_05417, GCA_000725545_06178 -> Mixed, incl. Virulence activator alpha C-term, and Activator of Hsp90 ATPase homolog 1-like protein
GCA_000725545_01842, GCA_000725545_03076, GCA_000725545_05416, GCA_000725545_05417, GCA_000725545_06178 -> Mixed, incl. Virulence activator alpha C-term, and SnoaL-like domain
GCA_000725545_03077, GCA_000725545_05994, GCA_000725545_05995, GCA_000725545_05996, GCA_000725545_05997 -> Mixed, incl. Thioredoxin peroxidase activity, and DoxX-like family
GCA_000725545_01997, GCA_000725545_01998, GCA_000725545_01999, GCA_000725545_02000, GCA_000725545_02001, GCA_000725545_02002, GCA_000725545_02003, GCA_000725545_02004, GCA_000725545_03625, GCA_000725545_03627, GCA_000725545_03628, GCA_000725545_03629, GCA_000725545_03731, GCA_000725545_03734, GCA_000725545_06133 -> Mostly uncharacterized, incl. Oxidized base lesion DNA N-glycosylase activity, and Taxis
GCA_000725545_01997, GCA_000725545_01998, GCA_000725545_01999, GCA_000725545_02000, GCA_000725545_02001 -> Mixed, incl. Oxidized base lesion DNA N-glycosylase activity, and SOS response
GCA_000725545_00669, GCA_000725545_01340, GCA_000725545_01797, GCA_000725545_01917, GCA_000725545_03509, GCA_000725545_03788, GCA_000725545_04099, GCA_000725545_04100, GCA_000725545_04101, GCA_000725545_04102, GCA_000725545_04103, GCA_000725545_04104, GCA_000725545_04199, GCA_000725545_04446, GCA_000725545_04946, GCA_000725545_06274, GCA_000725545_06505 -> Mixed, incl. Proteasomal protein catabolic process, and Beta-lactamase activity
GCA_000725545_01340, GCA_000725545_01917, GCA_000725545_03509, GCA_000725545_04099, GCA_000725545_04100, GCA_000725545_04101, GCA_000725545_04102, GCA_000725545_04103, GCA_000725545_04104, GCA_000725545_06274, GCA_000725545_06505 -> Mixed, incl. Proteasomal protein catabolic process, and Proteasome binding
GCA_000725545_03625, GCA_000725545_03627, GCA_000725545_03628, GCA_000725545_03629, GCA_000725545_06133 -> Mixed, incl. Cobaltochelatase activity, and Beta-lactamase enzyme family
GCA_000725545_00174, GCA_000725545_00273, GCA_000725545_00377, GCA_000725545_00865, GCA_000725545_01229, GCA_000725545_01279, GCA_000725545_01401, GCA_000725545_04360, GCA_000725545_04514, GCA_000725545_04515, GCA_000725545_04516, GCA_000725545_04517, GCA_000725545_04519, GCA_000725545_04520, GCA_000725545_04609, GCA_000725545_04610, GCA_000725545_04611, GCA_000725545_05651, GCA_000725545_05656, GCA_000725545_05657, GCA_000725545_05658, GCA_000725545_05659, GCA_000725545_05660, GCA_000725545_05661, GCA_000725545_05662, GCA_000725545_05663, GCA_000725545_05664, GCA_000725545_06064, GCA_000725545_06065, GCA_000725545_06614 -> Mixed, incl. Folic acid-containing compound biosynthetic process, and Cell adhesion
GCA_000725545_00174, GCA_000725545_00273, GCA_000725545_00377, GCA_000725545_00865, GCA_000725545_01229, GCA_000725545_01401, GCA_000725545_04516, GCA_000725545_05651, GCA_000725545_05656, GCA_000725545_05657, GCA_000725545_05658, GCA_000725545_05659, GCA_000725545_05660, GCA_000725545_05661, GCA_000725545_05662, GCA_000725545_05663, GCA_000725545_05664 -> Mixed, incl. Folic acid-containing compound biosynthetic process, and PhoD-like phosphatase, N-terminal domain
GCA_000725545_01401, GCA_000725545_04516, GCA_000725545_05658, GCA_000725545_05660, GCA_000725545_05661, GCA_000725545_05664 -> Folate biosynthesis, and GTP cyclohydrolase I activity
GCA_000725545_04099, GCA_000725545_04100, GCA_000725545_04101, GCA_000725545_04102, GCA_000725545_04103 -> Proteasomal protein catabolic process
GCA_000725545_05651, GCA_000725545_05656, GCA_000725545_05657, GCA_000725545_05659, GCA_000725545_05662 -> Mixed, incl. Transmembrane region of lysyl-tRNA synthetase, and Domain of unknown function (DUF4440)
GCA_000725545_01279, GCA_000725545_04360, GCA_000725545_04514, GCA_000725545_04515, GCA_000725545_04517, GCA_000725545_04519, GCA_000725545_04520, GCA_000725545_04609, GCA_000725545_04610, GCA_000725545_04611, GCA_000725545_06064, GCA_000725545_06065, GCA_000725545_06614 -> Mixed, incl. Sortase domain, and Cytokinin biosynthesis
GCA_000725545_01279, GCA_000725545_04360, GCA_000725545_04517, GCA_000725545_04519, GCA_000725545_04520, GCA_000725545_06064, GCA_000725545_06065 -> Mixed, incl. Sortase domain, and Cytokinin biosynthesis
GCA_000725545_04514, GCA_000725545_04515, GCA_000725545_04609, GCA_000725545_04610, GCA_000725545_04611, GCA_000725545_06614 -> Mixed, incl. UDP-glucose metabolic process, and Mannose type O-glycan biosynthesis
GCA_000725545_00179, GCA_000725545_00439, GCA_000725545_00440, GCA_000725545_00573, GCA_000725545_00574, GCA_000725545_00575, GCA_000725545_00576, GCA_000725545_00577, GCA_000725545_01770, GCA_000725545_01771, GCA_000725545_01800, GCA_000725545_02010, GCA_000725545_02011, GCA_000725545_02062, GCA_000725545_02063, GCA_000725545_02064, GCA_000725545_02065, GCA_000725545_02408, GCA_000725545_02545, GCA_000725545_02546, GCA_000725545_03030, GCA_000725545_03031, GCA_000725545_03296, GCA_000725545_03606, GCA_000725545_03607, GCA_000725545_03608, GCA_000725545_03609, GCA_000725545_03650, GCA_000725545_03770, GCA_000725545_05092, GCA_000725545_05255, GCA_000725545_05256, GCA_000725545_05257, GCA_000725545_05450, GCA_000725545_05451, GCA_000725545_05453, GCA_000725545_05853, GCA_000725545_05854, GCA_000725545_06128, GCA_000725545_06129, GCA_000725545_06130, GCA_000725545_06131, GCA_000725545_06168, GCA_000725545_06362, GCA_000725545_06363, GCA_000725545_06602, GCA_000725545_06743, GCA_000725545_06975, GCA_000725545_06976 -> Mixed, incl. Biosynthesis of various secondary metabolites - part 3, and Acetyltransferase (GNAT) family
GCA_000725545_00179, GCA_000725545_00439, GCA_000725545_00440, GCA_000725545_00574, GCA_000725545_00575, GCA_000725545_00576, GCA_000725545_01800, GCA_000725545_02010, GCA_000725545_02011, GCA_000725545_02062, GCA_000725545_02063, GCA_000725545_02064, GCA_000725545_02065, GCA_000725545_02408, GCA_000725545_02545, GCA_000725545_02546, GCA_000725545_03030, GCA_000725545_03031, GCA_000725545_03296, GCA_000725545_03606, GCA_000725545_03607, GCA_000725545_03608, GCA_000725545_03609, GCA_000725545_03650, GCA_000725545_03770, GCA_000725545_05092, GCA_000725545_05853, GCA_000725545_05854, GCA_000725545_06168, GCA_000725545_06362, GCA_000725545_06363, GCA_000725545_06743, GCA_000725545_06975, GCA_000725545_06976 -> Mixed, incl. Biosynthesis of various secondary metabolites - part 3, and Acetyltransferase (GNAT) family
GCA_000725545_00179, GCA_000725545_00439, GCA_000725545_00440, GCA_000725545_00574, GCA_000725545_00575, GCA_000725545_00576, GCA_000725545_02010, GCA_000725545_02011, GCA_000725545_02062, GCA_000725545_02063, GCA_000725545_02064, GCA_000725545_02065, GCA_000725545_03296, GCA_000725545_03606, GCA_000725545_03607, GCA_000725545_03608, GCA_000725545_03609 -> Mixed, incl. Biosynthesis of various secondary metabolites - part 3, and Aminotransferase class-V
GCA_000725545_00440, GCA_000725545_02010, GCA_000725545_02011, GCA_000725545_02063, GCA_000725545_02064, GCA_000725545_02065, GCA_000725545_03296, GCA_000725545_03606, GCA_000725545_03607, GCA_000725545_03608, GCA_000725545_03609 -> Biosynthesis of various secondary metabolites - part 3, and Aminotransferase class-V
GCA_000725545_00440, GCA_000725545_02063, GCA_000725545_02064, GCA_000725545_02065, GCA_000725545_03296 -> Biosynthesis of various secondary metabolites - part 3
GCA_000725545_01800, GCA_000725545_02408, GCA_000725545_02545, GCA_000725545_02546, GCA_000725545_03030, GCA_000725545_03031, GCA_000725545_03650, GCA_000725545_03770, GCA_000725545_05092, GCA_000725545_05853, GCA_000725545_05854, GCA_000725545_06168, GCA_000725545_06362, GCA_000725545_06363, GCA_000725545_06743, GCA_000725545_06975, GCA_000725545_06976 -> Mixed, incl. Acetyltransferase (GNAT) family, and Acetyltransferase (GNAT) domain
